Menaquinol Biosythesis (SMP0645489)

Organism: Megamonas funiformis YIT 11815
Category: Metabolite Pathway / Metabolic
Propagated by homology from SMP0001911

Summary:
Menaquinol biosynthesis starts with chorismate being metabolized into isochorismate through a isochorismate synthase. Isochorismate then interacts with 2-oxoglutare and a hydrogen ion through a 2-succinyl-5-enolpyruvyl-6-hydroxy-3-cyclohexene-1-carboxylate synthase resulting in the release of a carbon dioxide and a 2-succinyl-5-enolpyruvyl-6-hydroxy-3-cyclohexene-1-carboxylate. The latter compound then interacts with (1R,6R)-2-succinyl-6-hydroxy-2,4-cyclohexadiene-1-carboxylate synthase resulting in the release of a pyruvate and a (1R,6R)-6-hydroxy-2-succinylcyclohexa-2,4-diene-1-carboxylate. This compound is the dehydrated through a o-succinylbenzoate synthase resulting in the release of a water molecule and a 2-succinylbenzoate. This compound then interacts with a coenzyme A and an ATP through a o-succinylbenzoate CoA ligase resulting in the release of a diphosphate, a AMP and a succinylbenzoyl-CoA. The latter compound interacts with a hydrogen ion through a 1,4-dihydroxy-2-naphthoyl-CoA synthase resulting in the release of a water molecule or a 1,4-dihydroxy-2-naphthoyl-CoA. This compound then interacts with water through a 1,4-dihydroxy-2-naphthoyl-CoA thioesterase resulting in the release of a coenzyme A, a hydrogen ion and a 1,4-dihydroxy-2-naphthoate. The 1,4-dihydroxy-2-naphthoate can interact with either farnesylfarnesylgeranyl-PP or octaprenyl diphosphate and a hydrogen ion through a 1,4-dihydroxy-2-naphthoate octaprenyltransferase resulting in a release of a carbon dioxide, a pyrophosphate and a demethylmenaquinol-8. This compound then interacts with SAM through a bifunctional 2-octaprenyl-6-methoxy-1,4-benzoquinone methylase and S-adenosylmethionine:2-DMK methyltransferase resulting in a hydrogen ion, a s-adenosyl-L-homocysteine and a menaquinol.

Compounds and other labels in the diagram:
(1R,6R)-6-hydroxy-2-succinylcyclohexa-2,4-diene-1-carboxylate; 1,4-dihydroxy-2-naphthoate; 1,4-dihydroxy-2-naphthoyl-CoA; 2-Demethylmenaquinol 8; 2-Demethylmenaquinone 8; 2-succinyl-5-enolpyruvyl-6-hydroxy-3-cyclohexene-1-carboxylate; 2-succinylbenzoate; 2-Succinylbenzoyl-CoA; Adenosine monophosphate; Adenosine triphosphate; Carbon dioxide; Chorismate; Coenzyme A; Farnesylfarnesylgeranyl-PP; Hydrogen; Hydrogen Ion; isochorismate; Menaquinol 8; Octaprenyl diphosphate; Oxoglutaric acid; Pyrophosphate; Pyruvic acid; S-Adenosylhomocysteine; S-Adenosylmethionine; Water